Pectin degradation in Phytohabitans rumicis

Class: Glycan metabolism. Proteins placed by automatic annotation (unreviewed entries).

Sub-pathway: 2-dehydro-3-deoxy-D-gluconate from pectin
Step 1 of 5: pectinesterase (EC 3.1.1.11). Genes: ybhC (Prum_004510, A0A6V8KWY8), Prum_077320 (A0A6V8LEK0), Prum_085920 (A0A6V8LH30), Prum_097380 (A0A6V8LPE7)
  [(1->4)-alpha-D-galacturonosyl methyl ester](n) + n H2O = [(1->4)-alpha-D-galacturonosyl](n) + n methanol + n H(+) [RHEA:22380]
